# Glycolysis / Gluconeogenesis - Diaphorobacter sp. HDW4A
KEGG pathway dih00010
Organism: Diaphorobacter sp. HDW4A (Prokaryotes > Bacteria > Betaproteobacteria > Diaphorobacter)
The steps and any description are KEGG's general ones. This genome's genes are matched to them by orthology.
Class: Metabolism > Carbohydrate metabolism

Glycolysis (Embden-Meyerhof pathway), glucose => pyruvate (module M00001, complete in this genome)
Step 1: alpha-D-Glucose => alpha-D-Glucose 6-phosphate. ATP + alpha-D-Glucose <=> ADP + alpha-D-Glucose 6-phosphate (R01786, EC 2.7.1.2). Catalysed by glucokinase: G7047_19750.
Step 2: alpha-D-Glucose 6-phosphate <=> D-Fructose 6-phosphate (R13199, EC 5.3.1.9). Catalysed by glucose-6-phosphate isomerase: pgi (G7047_18360).
Step 3: D-Fructose 6-phosphate => D-Fructose 1,6-bisphosphate. ATP + D-Fructose 6-phosphate <=> ADP + D-Fructose 1,6-bisphosphate (R00756, EC 2.7.1.11). Catalysed by ATP-dependent phosphofructokinase / diphosphate-dependent phosphofructokinase: G7047_01255.
Step 4: D-Fructose 1,6-bisphosphate <=> Glycerone phosphate + D-Glyceraldehyde 3-phosphate (R01068, EC 4.1.2.13). Catalysed by fructose-bisphosphate aldolase, class II: G7047_26605.
Step 5: Glycerone phosphate <=> D-Glyceraldehyde 3-phosphate. D-Glyceraldehyde 3-phosphate <=> Glycerone phosphate (R01015, EC 5.3.1.1). Catalysed by triosephosphate isomerase (TIM): G7047_16470.
Step 6: D-Glyceraldehyde 3-phosphate <=> 3-Phospho-D-glyceroyl phosphate. D-Glyceraldehyde 3-phosphate + Orthophosphate + NAD+ <=> 3-Phospho-D-glyceroyl phosphate + NADH + H+ (R01061, EC 1.2.1.12). Catalysed by glyceraldehyde 3-phosphate dehydrogenase (phosphorylating): gap (G7047_26485).
Step 7: 3-Phospho-D-glyceroyl phosphate <=> 3-Phospho-D-glycerate. ATP + 3-Phospho-D-glycerate <=> ADP + 3-Phospho-D-glyceroyl phosphate (R01512, EC 2.7.2.3). Catalysed by phosphoglycerate kinase: G7047_25830.
Step 8: 3-Phospho-D-glycerate <=> 2-Phospho-D-glycerate. 2-Phospho-D-glycerate <=> 3-Phospho-D-glycerate (R01518, EC 5.4.2.11). Catalysed by 2,3-bisphosphoglycerate-dependent phosphoglycerate mutase: gpmA (G7047_28965); 2,3-bisphosphoglycerate-dependent phosphoglycerate mutase: G7047_19800, G7047_23820.
Step 9: 2-Phospho-D-glycerate <=> Phosphoenolpyruvate. 2-Phospho-D-glycerate <=> Phosphoenolpyruvate + H2O (R00658, EC 4.2.1.11). Catalysed by enolase 1/2/3: eno (G7047_16215).
Step 10: Phosphoenolpyruvate => Pyruvate. ATP + Pyruvate <=> ADP + Phosphoenolpyruvate (R00200, EC 2.7.1.40). Catalysed by pyruvate kinase: pyk (G7047_26595).

Gluconeogenesis, oxaloacetate => fructose-6P (module M00003, complete in this genome)
Step 1: Oxaloacetate => Phosphoenolpyruvate. GTP + Oxaloacetate <=> GDP + Phosphoenolpyruvate + CO2 (R00431, EC 4.1.1.32). Catalysed by phosphoenolpyruvate carboxykinase (GTP): G7047_23975. Alternatively: ITP + Oxaloacetate <=> IDP + Phosphoenolpyruvate + CO2 (R00726, EC 4.1.1.32). Catalysed by phosphoenolpyruvate carboxykinase (GTP): G7047_23975.
Step 2: Phosphoenolpyruvate <=> 2-Phospho-D-glycerate. Reaction R00658 (eno), as in step 9 of module M00001.
Step 3: 2-Phospho-D-glycerate <=> 3-Phospho-D-glycerate. Reaction R01518 (gpmA, G7047_19800, G7047_23820), as in step 8 of module M00001.
Step 4: 3-Phospho-D-glycerate <=> 3-Phospho-D-glyceroyl phosphate. Reaction R01512 (G7047_25830), as in step 7 of module M00001.
Step 5: 3-Phospho-D-glyceroyl phosphate <=> D-Glyceraldehyde 3-phosphate. Reaction R01061 (gap), as in step 6 of module M00001.
Step 6: D-Glyceraldehyde 3-phosphate <=> Glycerone phosphate. Reaction R01015 (G7047_16470), as in step 5 of module M00001.
Step 7: Glycerone phosphate + D-Glyceraldehyde 3-phosphate <=> D-Fructose 1,6-bisphosphate. Reaction R01068 (G7047_26605), as in step 4 of module M00001.
Step 8: D-Fructose 1,6-bisphosphate => D-Fructose 6-phosphate. D-Fructose 1,6-bisphosphate + H2O <=> D-Fructose 6-phosphate + Orthophosphate (R00762, EC 3.1.3.11). Catalysed by fructose-1,6-bisphosphatase I: G7047_14175.

Pyruvate oxidation, pyruvate => acetyl-CoA (module M00307, complete in this genome)
Step 1: Pyruvate + Thiamin diphosphate => 2-(alpha-Hydroxyethyl)thiamine diphosphate. Pyruvate + Thiamin diphosphate <=> 2-(alpha-Hydroxyethyl)thiamine diphosphate + CO2 (R00014, EC 1.2.4.1). Catalysed by pyruvate dehydrogenase E1 component: mdeB (G7047_05205), aceE (G7047_10155).
Step 2: 2-(alpha-Hydroxyethyl)thiamine diphosphate + Enzyme N6-(lipoyl)lysine <=> [Dihydrolipoyllysine-residue acetyltransferase] S-acetyldihydrolipoyllysine + Thiamin diphosphate (R03270, EC 1.2.4.1). Catalysed by pyruvate dehydrogenase E1 component: mdeB, aceE.
Step 3: [Dihydrolipoyllysine-residue acetyltransferase] S-acetyldihydrolipoyllysine <=> Acetyl-CoA + Enzyme N6-(dihydrolipoyl)lysine. Acetyl-CoA + Enzyme N6-(dihydrolipoyl)lysine <=> CoA + [Dihydrolipoyllysine-residue acetyltransferase] S-acetyldihydrolipoyllysine (R02569, EC 2.3.1.12). Catalysed by pyruvate dehydrogenase E2 component (dihydrolipoyllysine-residue acetyltransferase): aceF (G7047_10160), G7047_11130.
- Alternative to steps 1-3: Pyruvate => Acetyl-CoA. Pyruvate + CoA + NAD+ <=> Acetyl-CoA + CO2 + NADH + H+ (R00209, EC 1.2.1.104). Catalysed by pyruvate dehydrogenase E1 component: mdeB, aceE; dihydrolipoyl dehydrogenase: lpdA (G7047_10165), lpdA (G7047_11125), lpdA (G7047_11670), G7047_12105; pyruvate dehydrogenase E2 component (dihydrolipoyllysine-residue acetyltransferase): aceF, G7047_11130.
Step 4: Enzyme N6-(dihydrolipoyl)lysine <=> Enzyme N6-(lipoyl)lysine. Enzyme N6-(dihydrolipoyl)lysine + NAD+ <=> Enzyme N6-(lipoyl)lysine + NADH + H+ (R07618, EC 1.8.1.4). Catalysed by dihydrolipoyl dehydrogenase: lpdA, G7047_12105.

Further reactions
- beta-D-Glucose => beta-D-Glucose 6-phosphate. ATP + beta-D-Glucose <=> ADP + beta-D-Glucose 6-phosphate (R01600, EC 2.7.1.2). Catalysed by glucokinase: G7047_19750.
- alpha-D-Glucose 6-phosphate <=> beta-D-Glucose 6-phosphate (R02739, EC 5.1.3.15, 5.3.1.9). Catalysed by glucose-6-phosphate 1-epimerase: G7047_17365; glucose-6-phosphate isomerase: pgi.
- alpha-D-Glucose 6-phosphate <=> beta-D-Fructose 6-phosphate (R02740, EC 5.3.1.9). Catalysed by glucose-6-phosphate isomerase: pgi.
- D-Fructose 6-phosphate <=> D-Fructose 1,6-bisphosphate. Diphosphate + D-Fructose 6-phosphate <=> Orthophosphate + D-Fructose 1,6-bisphosphate (R00764, EC 2.7.1.90). Catalysed by ATP-dependent phosphofructokinase / diphosphate-dependent phosphofructokinase: G7047_01255.
- Pyruvate <=> Phosphoenolpyruvate. ATP + Pyruvate + H2O <=> AMP + Phosphoenolpyruvate + Orthophosphate (R00199, EC 2.7.9.2). Catalysed by pyruvate, water dikinase: ppsA (G7047_15200).
- Acetyl-CoA => Acetate. ATP + Acetate + CoA <=> ADP + Acetyl-CoA + Orthophosphate (R00229, EC 6.2.1.13). Catalysed by acetate---CoA ligase (ADP-forming): G7047_21865, G7047_23705, G7047_26385, G7047_07640, G7047_07700, G7047_09025, G7047_09430, G7047_11175.
- Acetate => Acetyl-CoA. ATP + Acetate + CoA <=> AMP + Diphosphate + Acetyl-CoA (R00235, EC 6.2.1.1). Catalysed by acetyl-CoA synthetase: G7047_22285, G7047_28890, acs (G7047_03310).
- Acetaldehyde <=> Acetate. Acetaldehyde + NAD+ + H2O <=> Acetate + NADH + H+ (R00710, EC 1.2.1.3). Catalysed by aldehyde dehydrogenase (NAD+): G7047_13095, G7047_23055, G7047_10245.
- Acetaldehyde <=> Acetate. Acetaldehyde + NADP+ + H2O <=> Acetate + NADPH + H+ (R00711, EC 1.2.1.-). Catalysed by aldehyde dehydrogenase: G7047_25785.
- Ethanol <=> Acetaldehyde. Ethanol + NAD+ <=> Acetaldehyde + NADH + H+ (R00754, EC 1.1.1.1). Catalysed by S-(hydroxymethyl)glutathione dehydrogenase / alcohol dehydrogenase: G7047_29490, G7047_03955; alcohol dehydrogenase, propanol-preferring: adhP (G7047_04505).
- Ethanol => Acetaldehyde. Ethanol + Ubiquinone <=> Acetaldehyde + Ubiquinol (R09479, EC 1.1.5.5). Catalysed by alcohol dehydrogenase (quinone), cytochrome c subunit: G7047_10335.

Modules complete in this genome
- Glycolysis, core module involving three-carbon compounds (M00002)
- Gluconeogenesis, oxaloacetate => fructose-6P (M00003)
- Glycolysis (Embden-Meyerhof pathway), glucose => pyruvate (M00001)
- Pyruvate oxidation, pyruvate => acetyl-CoA (M00307)
